Organism: Neoasaia chiangmaiensis. Proteins placed by automatic annotation (unreviewed entries).

Sub-pathway: protoheme from protoporphyrin-IX
Step 1 of 1: protoporphyrin ferrochelatase (EC 4.98.1.1); coproporphyrin ferrochelatase (EC 4.99.1.9). Genes: hemH (A0U93_06850, A0A1U9KPF9)
  heme b + 2 H(+) = protoporphyrin IX + Fe(2+) [RHEA:22584]
  Fe-coproporphyrin III + 2 H(+) = coproporphyrin III + Fe(2+) [RHEA:49572]

Pathway: protoheme biosynthesis (porphyrin-containing compound metabolism) in Neoasaia chiangmaiensis.
